Lipoic acid metabolism - Corynebacterium pseudopelargi
KEGG pathway cpso00785
Organism: Corynebacterium pseudopelargi (Prokaryotes > Bacteria > Actinomycetota > Corynebacterium)
Projected from a reference pathway through KEGG orthologs, so not all of it need apply to this organism.
Class: Metabolism > Metabolism of cofactors and vitamins

Pyruvate oxidation, pyruvate => acetyl-CoA (module M00307, complete in this genome)
(1) Pyruvate + Thiamin diphosphate => 2-(alpha-Hydroxyethyl)thiamine diphosphate. Pyruvate + Thiamin diphosphate <=> 2-(alpha-Hydroxyethyl)thiamine diphosphate + CO2 (R00014, EC 1.2.4.1). Catalysed by pyruvate dehydrogenase E1 component: aceE (CPPEL_03575).
(2) 2-(alpha-Hydroxyethyl)thiamine diphosphate + Enzyme N6-(lipoyl)lysine <=> [Dihydrolipoyllysine-residue acetyltransferase] S-acetyldihydrolipoyllysine + Thiamin diphosphate (R03270, EC 1.2.4.1). Catalysed by pyruvate dehydrogenase E1 component: aceE.
(3) [Dihydrolipoyllysine-residue acetyltransferase] S-acetyldihydrolipoyllysine => Acetyl-CoA + Enzyme N6-(dihydrolipoyl)lysine. Acetyl-CoA + Enzyme N6-(dihydrolipoyl)lysine <=> CoA + [Dihydrolipoyllysine-residue acetyltransferase] S-acetyldihydrolipoyllysine (R02569, EC 2.3.1.12). Catalysed by pyruvate dehydrogenase E2 component (dihydrolipoyllysine-residue acetyltransferase): aceF (CPPEL_03795).
  Alternative to steps 1-3: Pyruvate => Acetyl-CoA. Pyruvate + CoA + NAD+ <=> Acetyl-CoA + CO2 + NADH + H+ (R00209, EC 1.2.1.104). Catalysed by pyruvate dehydrogenase E1 component: aceE; dihydrolipoyl dehydrogenase: lpd (CPPEL_10255); pyruvate dehydrogenase E2 component (dihydrolipoyllysine-residue acetyltransferase): aceF.
(4) Enzyme N6-(dihydrolipoyl)lysine <=> Enzyme N6-(lipoyl)lysine. Enzyme N6-(dihydrolipoyl)lysine + NAD+ <=> Enzyme N6-(lipoyl)lysine + NADH + H+ (R07618, EC 1.8.1.4). Catalysed by dihydrolipoyl dehydrogenase: lpd.

Lipoic acid biosynthesis, plants and bacteria, octanoyl-ACP => dihydrolipoyl-E2/H (module M00881, complete in this genome)
(1) Octanoyl-[acp] => [Lipoyl-carrier protein E2]-N6-octanoyl-L-lysine. Octanoyl-[acp] + Lipoyl-carrier protein E2 <=> [Lipoyl-carrier protein E2]-N6-octanoyl-L-lysine + Acyl-carrier protein (R12427, EC 2.3.1.181). Catalysed by lipoyl(octanoyl) transferase: lipB (CPPEL_03775).
(2) [Lipoyl-carrier protein E2]-N6-octanoyl-L-lysine => Enzyme N6-(dihydrolipoyl)lysine. [Lipoyl-carrier protein E2]-N6-octanoyl-L-lysine + [Fe-S] cluster scaffold protein carrying a [4Fe-4S]2+ cluster + 2 S-Adenosyl-L-methionine + 2 Reduced [2Fe-2S] ferredoxin + 8 H+ <=> Enzyme N6-(dihydrolipoyl)lysine + [Fe-S] cluster scaffold protein + 2 Hydrogen sulfide + 4 Fe2+ + 2 L-Methionine + 2 5'-Deoxyadenosine + 2 Oxidized [2Fe-2S] ferredoxin (R12423, EC 2.8.1.8). Catalysed by lipoyl synthase: lipA (CPPEL_03770).
(3) From the substrate of step 1: Octanoyl-[acp] => [Glycine cleavage system H]-N6-octanoyl-L-lysine. Octanoyl-[acp] + Glycine cleavage system H <=> [Glycine cleavage system H]-N6-octanoyl-L-lysine + Acyl-carrier protein (R12428, EC 2.3.1.181). Catalysed by lipoyl(octanoyl) transferase: lipB.
(4) [Glycine cleavage system H]-N6-octanoyl-L-lysine => Dihydrolipoylprotein. [Glycine cleavage system H]-N6-octanoyl-L-lysine + [Fe-S] cluster scaffold protein carrying a [4Fe-4S]2+ cluster + 2 S-Adenosyl-L-methionine + 2 Reduced [2Fe-2S] ferredoxin + 8 H+ <=> Dihydrolipoylprotein + [Fe-S] cluster scaffold protein + 2 Hydrogen sulfide + 4 Fe2+ + 2 L-Methionine + 2 5'-Deoxyadenosine + 2 Oxidized [2Fe-2S] ferredoxin (R12424, EC 2.8.1.8). Catalysed by lipoyl synthase: lipA.

Glycine cleavage system (module M00621, complete in this genome)
(1) Glycine + Lipoylprotein <=> [Protein]-S8-aminomethyldihydrolipoyllysine + CO2 (R03425, EC 1.4.4.2). Catalysed by glycine cleavage system P protein (glycine dehydrogenase): gcvP (CPPEL_03790).
(2) [Protein]-S8-aminomethyldihydrolipoyllysine + Tetrahydrofolate <=> Dihydrolipoylprotein + 5,10-Methylenetetrahydrofolate + Ammonia (R04125, EC 2.1.2.10). Catalysed by glycine cleavage system T protein (aminomethyltransferase): gcvT (CPPEL_03785).
(3) Dihydrolipoylprotein <=> Lipoylprotein. Dihydrolipoylprotein + NAD+ <=> Lipoylprotein + NADH + H+ (R03815, EC 1.8.1.4). Catalysed by dihydrolipoyl dehydrogenase: lpd.
(4) From the substrate of step 2: Glycine + Tetrahydrofolate => Ammonia + 5,10-Methylenetetrahydrofolate. Glycine + Tetrahydrofolate + NAD+ <=> 5,10-Methylenetetrahydrofolate + Ammonia + CO2 + NADH + H+ (R01221, EC 1.4.1.27). Catalysed by glycine cleavage system P protein (glycine dehydrogenase): gcvP; dihydrolipoyl dehydrogenase: lpd; glycine cleavage system T protein (aminomethyltransferase): gcvT; glycine cleavage system H protein: gcvH (CPPEL_03780).

Further reactions
  2-Oxoglutarate + Thiamin diphosphate => 3-Carboxy-1-hydroxypropyl-ThPP. 2-Oxoglutarate + Thiamin diphosphate <=> 3-Carboxy-1-hydroxypropyl-ThPP + CO2 (R00621, EC 1.2.4.2). Catalysed by multifunctional 2-oxoglutarate metabolism enzyme: odhA (CPPEL_07115).
  3-Carboxy-1-hydroxypropyl-ThPP + Enzyme N6-(lipoyl)lysine <=> [Dihydrolipoyllysine-residue succinyltransferase] S-succinyldihydrolipoyllysine + Thiamin diphosphate (R03316, EC 1.2.4.2). Catalysed by multifunctional 2-oxoglutarate metabolism enzyme: odhA.
  [Dihydrolipoyllysine-residue succinyltransferase] S-succinyldihydrolipoyllysine => Succinyl-CoA + Enzyme N6-(dihydrolipoyl)lysine. Succinyl-CoA + Enzyme N6-(dihydrolipoyl)lysine <=> CoA + [Dihydrolipoyllysine-residue succinyltransferase] S-succinyldihydrolipoyllysine (R02570, EC 2.3.1.61). Catalysed by multifunctional 2-oxoglutarate metabolism enzyme: odhA.

Compounds on the reference map, across all species
CO2; Ammonia; Pyruvate; Acetyl-CoA; 2-Oxoglutarate; Glycine; Thiamin diphosphate; Succinyl-CoA; Tetrahydrofolate; 3-Methyl-2-oxobutanoic acid; 5,10-Methylenetetrahydrofolate; 4-Methyl-2-oxopentanoate; 2-Oxoadipate; Glutaryl-CoA; 2-Methylpropanoyl-CoA; (S)-3-Methyl-2-oxopentanoic acid; [Protein]-S8-aminomethyldihydrolipoyllysine; Octanoyl-CoA; Lipoylprotein; Dihydrolipoate; 3-Methylbutanoyl-CoA; Dihydrolipoylprotein; 2-(alpha-Hydroxyethyl)thiamine diphosphate; 3-Carboxy-1-hydroxypropyl-ThPP; Octanoyl-[acp]; [Dihydrolipoyllysine-residue succinyltransferase] S-glutaryldihydrolipoyllysine; Octanoic acid; Enzyme N6-(lipoyl)lysine; Enzyme N6-(dihydrolipoyl)lysine; 3-Methyl-1-hydroxybutyl-ThPP; [Dihydrolipoyllysine-residue (2-methylpropanoyl)transferase] S-(3-methylbutanoyl)dihydrolipoyllysine; 2-Methyl-1-hydroxypropyl-ThPP; [Dihydrolipoyllysine-residue (2-methylpropanoyl)transferase] S-(2-methylpropanoyl)dihydrolipoyllysine; 2-Methyl-1-hydroxybutyl-ThPP; [Dihydrolipoyllysine-residue (2-methylpropanoyl)transferase] S-(2-methylbutanoyl)dihydrolipoyllysine; (S)-2-Methylbutanoyl-CoA; Lipoyl-AMP; (R)-Lipoate; [Dihydrolipoyllysine-residue succinyltransferase] S-succinyldihydrolipoyllysine; [Dihydrolipoyllysine-residue acetyltransferase] S-acetyldihydrolipoyllysine; [Glycine cleavage system H]-N6-octanoyl-L-lysine; [Lipoyl-carrier protein E2]-N6-octanoyl-L-lysine; Dihydrolipoyl-AMP; 4-Carboxy-1-hydroxybutyryl-ThPP

Modules complete in this genome
  Glycine cleavage system (M00621)
  Pyruvate oxidation, pyruvate => acetyl-CoA (M00307)
  Lipoic acid biosynthesis, plants and bacteria, octanoyl-ACP => dihydrolipoyl-E2/H (M00881)

Related pathways
  Citrate cycle (TCA cycle); Fatty acid biosynthesis; Glycine, serine and threonine metabolism; Valine, leucine and isoleucine degradation; Lysine degradation; Pyruvate metabolism
